Purine salvage in Hoyosella subflava DQS3-9A1

Genome GCF_000214175.1 (Actinomycetota); 3 of 5 orthologous groups present.

- XapA, Purine nucleoside phosphorylase (COG0005; EC 2.4.2.1): AS9A_RS18495 (WP_041452200.1, 264 aa)
- Apt, Adenine/guanine phosphoribosyltransferases (COG0503; EC 2.4.2.7): AS9A_RS08800 (WP_013806619.1, 182 aa)
- HptA, Hypoxanthine-guanine phosphoribosyltransferase (COG0634; EC 2.4.2.8): AS9A_RS01520 (WP_013805121.1, 186 aa)
Not found in this genome: DeoD (COG0813), Hpt1 (COG2236)
